Organism: Agromyces tardus. Proteins placed by automatic annotation (unreviewed entries).

Sub-pathway: chorismate from D-erythrose 4-phosphate and phosphoenolpyruvate
Step 1 of 7: 3-deoxy-7-phosphoheptulonate synthase (EC 2.5.1.54). Genes: EDM22_12860 (A0A3M8A702)
  D-erythrose 4-phosphate + phosphoenolpyruvate + H2O = 7-phospho-2-dehydro-3-deoxy-D-arabino-heptonate + phosphate [RHEA:14717]
Step 2 of 7: 3-dehydroquinate synthase (EC 4.2.3.4). Genes: aroB (EDM22_16995, A0A3M8A205)
  7-phospho-2-dehydro-3-deoxy-D-arabino-heptonate = 3-dehydroquinate + phosphate [RHEA:21968]
Step 3 of 7: 3-dehydroquinate dehydratase (EC 4.2.1.10). Genes: aroQ (EDM22_16990, A0A3M8A344)
  3-dehydroquinate = 3-dehydroshikimate + H2O [RHEA:21096]
Step 5 of 7: shikimate kinase (EC 2.7.1.71). Genes: aroK (EDM22_17000, A0A3M8A1M8)
  shikimate + ATP = 3-phosphoshikimate + ADP + H(+) [RHEA:13121]
Step 6 of 7: 3-phosphoshikimate 1-carboxyvinyltransferase (EC 2.5.1.19). Genes: aroA (EDM22_13725, A0A3M8A5T9)
  3-phosphoshikimate + phosphoenolpyruvate = 5-O-(1-carboxyvinyl)-3-phosphoshikimate + phosphate [RHEA:21256]
Step 7 of 7: chorismate synthase (EC 4.2.3.5). Genes: aroC (EDM22_17005, A0A3M8A1K9)
  5-O-(1-carboxyvinyl)-3-phosphoshikimate = chorismate + phosphate [RHEA:21020]

Pathway: chorismate biosynthesis (metabolic intermediate biosynthesis) in Agromyces tardus.
